geraniol and geranial biosynthesis

Organism: Brachypodium distachyon
Source: BrachyCyc Gramene table (computationally predicted pathway/genome database)

Identifier: PWY-5829
Synonyms: citral biosynthesis
Pathway class: Monoterpenoid Biosynthesis
Linked pathways: geraniol -> geranyl acetate biosynthesis; geranyl diphosphate -> geranyldiphosphate biosynthesis
Expected taxonomic range: Viridiplantae
Expected taxonomic range: Viridiplantae
References: PMID 17683737, 15184006, 15680986, 20438135, 12481088, 17187833, 17230350, 14657409, 15680985, 16150417, 17592476

Summary (from the reference record of this pathway):
Natural essential oils contain monoterpenes as one of their major constituents. The oil accumulates in glands found in leaves, petals and trichomes, and geraniol is an acyclic monoterpene alcohol that is found in the essential oils of Cymbopogon citratus lemon grass [PMID 17230350], Zingiber officinale ginger [PMID 11743782] and Ocimum basilicum basil [PMID 14657409]. It is also emitted from flowers of many plant species with an intense rose scent. In the camphor tree Cinnamomum tenuipile the leaves accumulate almost 86-98% geraniol in their essential oil [PMID 15680985]. geraniol decreases the acitivity of a key polyamine biosynthesis enzyme, ornithine decarboxylase which is enhanced during cancer growth. The antiproliferative properties of geraniol are based on its inhibitory effect on polyamine metabolism. The oxidation products of geraniol, geranial and neral are often found together,this mixture is also called citral which imparts the characteristic 'lemon' flavor to the oils. Citral is a valuable flavor and scent regent used extensively in food and perfume industry [PMID 16150417], geraniol is also the key precursor of nerol, citronellol and their esters. Many plant enzymes that participate in the biosynthetic pathways of oil compounds have been characterized. geraniol is synthesized from geranyl diphosphate and geraniol synthase (GES) enzyme catalyzing this conversion has been isolated from many species. The flavor and aroma of Solanum lycopersicum has been modified by metabolic engineering of the basil GES gene under the control of the tomato ripening specific polygalactouronase promoter and successfully increased the monoterpene content [PMID 17592476].

Reactions in order:
1. geranyl diphosphate + H2O => geraniol + diphosphate (EC 4.2.3.-; RXN-8618)
   no enzyme is linked to this step in the database
2. NADP+ + geraniol => H+ + NADPH + geranial (EC 1.1.1.183; GERANIOL-DEHYDROGENASE-RXN)
   enzyme: NADP or NADPH binding, encoded by BRADI4G29780
   enzyme: unnamed (annotated "metabolic process"), encoded by BRADI5G21550, BRADI4G29770, BRADI3G10580
   enzyme: zinc ion binding, encoded by BRADI3G17920
3. geranial <=> neral (RXN-9193; spontaneous)

Genes (5): BRADI4G29780, BRADI5G21550, BRADI4G29770, BRADI3G10580, BRADI3G17920
